A KEGG organism pathway
Organism: Paraburkholderia bryophila (Prokaryotes > Bacteria > Betaproteobacteria > Paraburkholderia)
Projected from a reference pathway through KEGG orthologs, so not all of it need apply to this organism.

Genes:
- NDK50_18545: D-alanine--D-alanine ligase [K01921; EC 6.3.2.4]
- alr (NDK50_12155): alanine racemase [K01775; EC 5.1.1.1]
- murF (NDK50_18575): UDP-N-acetylmuramoyl-tripeptide--D-alanyl-D-alanine ligase [K01929; EC 6.3.2.10]
- mraY (NDK50_18570): phospho-N-acetylmuramoyl-pentapeptide-transferase [K01000; EC 2.7.8.13]
- murG (NDK50_18555): undecaprenyldiphospho-muramoylpentapeptide beta-N-acetylglucosaminyltransferase [K02563; EC 2.4.1.227]

The pathway described above: Vancomycin resistance - Paraburkholderia bryophila
KEGG pathway pbry01502
Class: Human Diseases > Drug resistance: antimicrobial
